A KEGG organism pathway
Organism: Rubrobacter xylanophilus (Prokaryotes > Bacteria > Actinomycetota > Rubrobacter)
Derived from the reference map by orthology, which does not show that the pathway is active here.

[Reaction sequence 1 (genes listed for only part of it)]
1. CO2 + D-Ribulose 1,5-bisphosphate => 3-Phospho-D-glycerate. Reaction R00024. No gene is listed for this step.
2. 3-Phospho-D-glycerate => 3-Phospho-D-glyceroyl phosphate. ATP + 3-Phospho-D-glycerate <=> ADP + 3-Phospho-D-glyceroyl phosphate (R01512, EC 2.7.2.3). Catalysed by phosphoglycerate kinase: Rxyl_2004.
3. 3-Phospho-D-glyceroyl phosphate => D-Glyceraldehyde 3-phosphate. D-Glyceraldehyde 3-phosphate + Orthophosphate + NAD+ <=> 3-Phospho-D-glyceroyl phosphate + NADH + H+ (R01061, EC 1.2.1.12). Catalysed by glyceraldehyde 3-phosphate dehydrogenase (phosphorylating): Rxyl_2005.
4. D-Glyceraldehyde 3-phosphate <=> Glycerone phosphate (R01015, EC 5.3.1.1). Catalysed by triosephosphate isomerase (TIM): Rxyl_2003.
5. D-Glyceraldehyde 3-phosphate + Glycerone phosphate => D-Fructose 1,6-bisphosphate. D-Fructose 1,6-bisphosphate <=> Glycerone phosphate + D-Glyceraldehyde 3-phosphate (R01068, EC 4.1.2.13). Catalysed by fructose-bisphosphate aldolase, class I: Rxyl_2541.
6. D-Fructose 1,6-bisphosphate => D-Fructose 6-phosphate. D-Fructose 1,6-bisphosphate + H2O <=> D-Fructose 6-phosphate + Orthophosphate (R00762, EC 3.1.3.11). Catalysed by fructose-1,6-bisphosphatase II: Rxyl_1656.
7. D-Fructose 6-phosphate + D-Glyceraldehyde 3-phosphate <=> D-Erythrose 4-phosphate + D-Xylulose 5-phosphate (R01067, EC 2.2.1.1). Catalysed by transketolase: Rxyl_0049.
8. D-Erythrose 4-phosphate + Glycerone phosphate => Sedoheptulose 1,7-bisphosphate. Sedoheptulose 1,7-bisphosphate <=> Glycerone phosphate + D-Erythrose 4-phosphate (R01829, EC 4.1.2.13). Catalysed by fructose-bisphosphate aldolase, class I: Rxyl_2541.
9. From the product of step 7: D-Erythrose 4-phosphate + D-Fructose 6-phosphate => Sedoheptulose 7-phosphate + D-Glyceraldehyde 3-phosphate. Sedoheptulose 7-phosphate + D-Glyceraldehyde 3-phosphate <=> D-Erythrose 4-phosphate + D-Fructose 6-phosphate (R08575, EC 2.2.1.2). Catalysed by transaldolase: Rxyl_0048.
10. From the product of step 8: Sedoheptulose 1,7-bisphosphate => Sedoheptulose 7-phosphate. Reaction R01845. No gene is listed for this step.
11. Sedoheptulose 7-phosphate + D-Glyceraldehyde 3-phosphate <=> D-Ribose 5-phosphate + D-Xylulose 5-phosphate (R01641, EC 2.2.1.1). Catalysed by transketolase: Rxyl_0049.
12. D-Ribose 5-phosphate <=> D-Ribulose 5-phosphate (R01056, EC 5.3.1.6). Catalysed by ribose 5-phosphate isomerase A: Rxyl_0733.
13. From the product of step 11: D-Xylulose 5-phosphate => D-Ribulose 5-phosphate. D-Ribulose 5-phosphate <=> D-Xylulose 5-phosphate (R01529, EC 5.1.3.1). Catalysed by ribulose-phosphate 3-epimerase: Rxyl_1363.
14. D-Ribulose 5-phosphate => D-Ribulose 1,5-bisphosphate. Reaction R01523. No gene is listed for this step.

[Further reactions]
- Oxaloacetate => (S)-Malate. (S)-Malate + NAD+ <=> Oxaloacetate + NADH + H+ (R00342, EC 1.1.1.37). Catalysed by malate dehydrogenase: Rxyl_1290.
- Oxaloacetate => Phosphoenolpyruvate. ATP + Oxaloacetate <=> ADP + Phosphoenolpyruvate + CO2 (R00341, EC 4.1.1.49). Catalysed by phosphoenolpyruvate carboxykinase (ATP): Rxyl_0680.

Name of this pathway: Carbon fixation in photosynthetic organisms - Rubrobacter xylanophilus
KEGG pathway rxy00710
Class: Metabolism > Energy metabolism
